EMBL GEMs Xenophilus azovorans DSM 13620: Central Metabolism
Organism: Xenophilus azovorans DSM 13620
4 reactions and 6 genes.
The model file names no subsystems; reactions are grouped by the subsystem or pathway that their identifiers have in BiGG, VMH, KEGG or MetaCyc, so a group may be only a fragment of its pathway.

1. Glycerol-3-phosphate dehydrogenase (FAD) (G3PD), EC 1.1.99.5
   FAD + Glycerol 3-phosphate => Dihydroxyacetone phosphate + FADH2  (cytosol)
   Genes: WP_038210077.1

2. Gamma-hydroxybutyrate dehydrogenase (NADPH) (GHBDHy), EC 1.1.1.-, 1.1.1.
   H+ + NADPH + Succinic semialdehyde <=> Gamma-hydroxybutyrate + NADP+  (cytosol)
   Genes: WP_038201698.1

3. Inositol 2-dehydrogenase (INS2D), EC 1.1.1.18
   Myo-Inositol + NAD+ => H+ + NADH + 2-Inosose  (cytosol)
   Genes: WP_038201117.1 or WP_038208002.1

4. 3-oxoacid CoA-transferase (Succinyl-CoA: acetoacetate) (OCOAT1), EC 2.8.3.5
   Acetoacetate + Succinyl-CoA => Acetoacetyl-CoA + Succinate  (cytosol)
   Genes: WP_038203395.1 or WP_038203398.1 or (WP_038203395.1 and WP_038203398.1)

Genes: WP_038210077.1, WP_038201698.1, WP_038201117.1, WP_038208002.1, WP_038203395.1, WP_038203398.1